One subsystem of modelc (27410/27410-2020-group-project-group-7_vibrio-natriegens), a genome-scale metabolic model of Vibrio natriegens NBRC 15636 = ATCC 14048 = DSM 759: 4 reactions and 2 genes.
The model file names no subsystems; reactions are grouped by the subsystem or pathway that their identifiers have in BiGG, VMH, KEGG or MetaCyc, so a group may be only a fragment of its pathway.

1. Acyl Carrier Protein Synthase, EC 3.6.1.-
   CoA + H2O -> 2 H+ + Pantetheine 4'-phosphate + Adenosine 3',5'-bisphosphate  (cytosol)
   Genes: WP_020335522.1

2. Hydroxymethylpyrimidine kinase (CTP)
   4-Amino-5-hydroxymethyl-2-methylpyrimidine + CTP -> 4-Amino-2-methyl-5-phosphomethylpyrimidine + CDP + H+  (cytosol)
   Genes: WP_020335114.1

3. Hydroxymethylpyrimidine kinase (UTP)
   4-Amino-5-hydroxymethyl-2-methylpyrimidine + UTP -> 4-Amino-2-methyl-5-phosphomethylpyrimidine + H+ + UDP  (cytosol)
   Genes: WP_020335114.1

4. Hydroxymethylpyrimidine kinase (GTP)
   4-Amino-5-hydroxymethyl-2-methylpyrimidine + GTP -> 4-Amino-2-methyl-5-phosphomethylpyrimidine + GDP + H+  (cytosol)
   Genes: WP_020335114.1

Subsystem: Vitamins and Cofactor Biosynthesis